Pathway: Lysine biosynthesis - Aetokthonos hydrillicola Thurmond2011 Thurmond2011
KEGG pathway ahyd00300
Organism: Aetokthonos hydrillicola Thurmond2011 Thurmond2011 (Prokaryotes > Bacteria > Cyanobacteriota > Nostocales)
Derived from the reference map by orthology, which does not show that the pathway is active here.
Only part of this genome's gene assignments is listed here.
Class: Metabolism > Amino acid metabolism

[Reactions]
* (2S,4S)-4-Hydroxy-2,3,4,5-tetrahydrodipicolinate => 2,3,4,5-Tetrahydrodipicolinate. 2,3,4,5-Tetrahydrodipicolinate + NAD+ + H2O <=> (2S,4S)-4-Hydroxy-2,3,4,5-tetrahydrodipicolinate + NADH + H+ (R04198, EC 1.17.1.8). Catalysed by 4-hydroxy-tetrahydrodipicolinate reductase: dapB (G7B40_017560).
* (2S,4S)-4-Hydroxy-2,3,4,5-tetrahydrodipicolinate => 2,3,4,5-Tetrahydrodipicolinate. 2,3,4,5-Tetrahydrodipicolinate + NADP+ + H2O <=> (2S,4S)-4-Hydroxy-2,3,4,5-tetrahydrodipicolinate + NADPH + H+ (R04199, EC 1.17.1.8). Catalysed by 4-hydroxy-tetrahydrodipicolinate reductase: dapB.
* LL-2,6-Diaminoheptanedioate <=> meso-2,6-Diaminoheptanedioate (R02735, EC 5.1.1.7). Catalysed by diaminopimelate epimerase: dapF (G7B40_002845).
